Osmoregulated periplasmic glucan (OPG) biosynthesis in Methylobacterium oryzihabitans

Class: Glycan metabolism. Proteins placed by automatic annotation (unreviewed entries).

Other members. Genes: EOE48_06215 (A0A3S2VDD3), EOE48_17765 (A0A3S2VSH8), EOE48_16065 (A0A437P2U9)
